Pathway: Endocytosis - Macadamia integrifolia (macadamia nut)
KEGG pathway ming04144
Organism: Macadamia integrifolia (macadamia nut) (Eukaryotes > Plants > Eudicots > Protea family)
Derived from the reference map by orthology, which does not show that the pathway is active here.
Class: Cellular Processes > Transport and catabolism

Interactions and regulation (reference wiring, genes placed by orthology)
  122065980 [CHMP5]/122079905 [CHMP5] binds 122058045 [VPS4]/122087078 [VPS4].
  122058045 [VPS4]/122087078 [VPS4] binds 122072213 [VTA1]/122092842 [VTA1].
  122063709 [CHMP7] binds 122082190 [CHMP4A_B]/122087622 [CHMP4A_B].
  122082190 [CHMP4A_B]/122087622 [CHMP4A_B] binds 122077998 [PDCD6IP]/122079625 [PDCD6IP].
  122057335 [CHMP1] group (122057335 [CHMP1], 122063737 [CHMP1], 122071867 [CHMP1], 122076966 [CHMP1]) binds the complex of 122058045 [VPS4]/122087078 [VPS4] + 122072213 [VTA1]/122092842 [VTA1] and 122093201 [CHMP2A] group (122093201 [CHMP2A], 122093222 [CHMP2A], 122069336 [CHMP2B], 122090694 [CHMP2B]).

Genes
  122061328: phosphatidylinositol 4-phosphate 5-kinase 6-like [K00889; EC 2.7.1.68]
  122070774: phosphatidylinositol 4-phosphate 5-kinase 8-like isoform X1 [K00889; EC 2.7.1.68]
  122072109: phosphatidylinositol 4-phosphate 5-kinase 1-like [K00889; EC 2.7.1.68]
  122077183: phosphatidylinositol 4-phosphate 5-kinase 2-like [K00889; EC 2.7.1.68]
  122081891: phosphatidylinositol 4-phosphate 5-kinase 9-like isoform X1 [K00889; EC 2.7.1.68]
  122083997: phosphatidylinositol 4-phosphate 5-kinase 9-like isoform X1 [K00889; EC 2.7.1.68]
  122088584: phosphatidylinositol 4-phosphate 5-kinase 6-like isoform X1 [K00889; EC 2.7.1.68]
  122060550: phospholipase [K01115; EC 3.1.4.4]
  alpha: 1 [K01115; EC 3.1.4.4]
  122061533: phospholipase [K01115; EC 3.1.4.4]
  zeta: 1-like [K01115; EC 3.1.4.4]
  122068711: phospholipase [K01115; EC 3.1.4.4]
  122068716: phospholipase [K01115; EC 3.1.4.4]
  122068814: phospholipase [K01115; EC 3.1.4.4]
  122069457: phospholipase [K01115; EC 3.1.4.4]
  122075623: LOW QUALITY PROTEIN: phospholipase [K01115; EC 3.1.4.4]
  beta: 1-like [K01115; EC 3.1.4.4]
  122076510: phospholipase [K01115; EC 3.1.4.4]
  gamma: 1-like [K01115; EC 3.1.4.4]
  122081928: phospholipase [K01115; EC 3.1.4.4]
  122082652: phospholipase [K01115; EC 3.1.4.4]
  delta-like: isoform X1 [K01115; EC 3.1.4.4]
  122084063: phospholipase [K01115; EC 3.1.4.4]
  delta: phospholipase D1/2 [K01115; EC 3.1.4.4]
  122092433: phospholipase [K01115; EC 3.1.4.4]
  122093373: phospholipase [K01115; EC 3.1.4.4]
  122061670: dynamin-2A-like [K01528; EC 3.6.5.5]
  122073094: dynamin-2A-like [K01528; EC 3.6.5.5]
  122085961: clathrin heavy chain 2 [K04646]
  122088141: clathrin heavy chain 1-like [K04646]
  122063169: AP-2 complex subunit alpha-1-like [K11824]
  122088895: AP-2 complex subunit alpha-1-like [K11824]
  122068901: AP-2 complex subunit mu [K11826]
  122076775: AP-2 complex subunit sigma [K11827]
  122085253: AP-2 complex subunit sigma-like [K11827]
  122058318: epsin-3-like isoform X1 [K12471]
  122059609: clathrin interactor EPSIN 2-like isoform X1 [K12471]
  122068979: LOW QUALITY PROTEIN: clathrin interactor EPSIN 1-like [K12471]
  122070308: clathrin interactor EPSIN 2-like isoform X1 [K12471]
  122071924: clathrin interactor EPSIN 1-like [K12471]
  122086095: epsin-3-like [K12471]
  122088065: epsin-3-like [K12471]
  122070962: protein EARLY-RESPONSIVE TO DEHYDRATION 7, chloroplastic-like [K19366]
  122083980: actin-related protein 2 isoform X1 [K17260]
  122077056: actin-related protein 3-like [K18584]
  122079914: actin-related protein 3 [K18584]
  122066576: actin-related protein 2/3 complex subunit 1A-like [K05757]
  122069703: actin-related protein 2/3 complex subunit 1A-like [K05757]
  122058615: actin-related protein 2/3 complex subunit 2B [K05758]
  122089144: actin-related protein 2/3 complex subunit 2A [K05758]
  122061500: actin-related protein 2/3 complex subunit 3 isoform X1 [K05756]
  122089936: actin-related protein 2/3 complex subunit 4 isoform X1 [K05755]
  122083274: actin-related protein 2/3 complex subunit 5A [K05754]
  122057814: heat shock 70 kDa protein 1 [K03283]
  122057868: heat shock cognate 70 kDa protein 2-like [K03283]
  122060606: heat shock cognate 70 kDa protein-like [K03283]
  122064300: heat shock 70 kDa protein-like [K03283]
  122064301: heat shock 70 kDa protein-like [K03283]
  122081562: stromal 70 kDa heat shock-related protein, chloroplastic [K03283]
  122083546: heat shock 70 kDa protein-like [K03283]
  122084689: heat shock 70 kDa protein [K03283]
  122086297: heat shock cognate 70 kDa protein 2-like [K03283]
  122086494: heat shock cognate 70 kDa protein 2 [K03283]
  122093972: stromal 70 kDa heat shock-related protein, chloroplastic-like [K03283]
  122087557: WASH complex subunit 4-like [K18465]
  122062707: WASH complex subunit 5-like isoform X1 [K18464]
  122076705: uncharacterized protein LOC122076705 isoform X1 [K18463]
  122091402: LOW QUALITY PROTEIN: F-actin-capping protein subunit alpha [K10364]
  122057311: probable F-actin-capping protein subunit beta [K10365]
  122058604: vacuolar protein sorting-associated protein 29 [K18467]
  122081844: vacuolar protein sorting-associated protein 26A-like [K18466]
  122094001: vacuolar protein sorting-associated protein 26A [K18466]
  122059348: vacuolar protein sorting-associated protein 35B-like [K18468]
  122073635: vacuolar protein sorting-associated protein 35B-like [K18468]
  122075913: AMSH-like ubiquitin thioesterase 2 isoform X1 [K11866; EC 3.4.19.12]
  122078349: AMSH-like ubiquitin thioesterase 2 [K11866; EC 3.4.19.12]
  122082089: AMSH-like ubiquitin thioesterase 1 [K11866; EC 3.4.19.12]
  122090482: AMSH-like ubiquitin thioesterase 3 [K11866; EC 3.4.19.12]
  122072738: ras-related protein Rab7 isoform X1 [K07897; EC 3.6.5.2]
  122074846: ras-related protein Rab7 isoform X1 [K07897; EC 3.6.5.2]
  122075778: ras-related protein Rab7 [K07897; EC 3.6.5.2]
  122080845: ras-related protein Rab7 [K07897; EC 3.6.5.2]
  122091132: ras-related protein Rab7 isoform X1 [K07897; EC 3.6.5.2]
  122092275: ras-related protein Rab7-like [K07897; EC 3.6.5.2]
  122093934: ras-related protein RABG3f-like [K07897; EC 3.6.5.2]
  122075177: protein ELC-like [K12183]
  122080849: protein ELC-like [K12183]
  122086931: protein ELC-like [K12183]
  122092036: protein ELC-like [K12183]
  122059508: vacuolar protein sorting-associated protein 28 homolog 2-like [K12184]
  122085090: vacuolar protein sorting-associated protein 28 homolog 2 [K12184]
  122088880: vacuolar protein-sorting-associated protein 37 homolog 1-like [K12185]
  122062721: vacuolar protein sorting-associated protein 22 homolog 1 [K12188]
  122090176: vacuolar protein sorting-associated protein 36 [K12190]
  122062161: vacuolar protein sorting-associated protein 25 isoform X1 [K12189]
  122057312: vacuolar protein sorting-associated protein 20 homolog 2-like [K12195]
  122083490: vacuolar protein sorting-associated protein 20 homolog 2-like [K12195]
  122082190: vacuolar protein sorting-associated protein 32 homolog 2-like isoform X1 [K12194]
  122087622: vacuolar protein sorting-associated protein 32 homolog 2 [K12194]
  122057822: vacuolar protein sorting-associated protein 24 homolog 1-like [K12193]
  122081113: vacuolar protein sorting-associated protein 24 homolog 1-like [K12193]
  122093201: vacuolar protein sorting-associated protein 2 homolog 1 [K12191]
  122093222: vacuolar protein sorting-associated protein 2 homolog 2 [K12191]
  122069336: vacuolar protein sorting-associated protein 2 homolog 3-like [K12192]
  122090694: vacuolar protein sorting-associated protein 2 homolog 3-like [K12192]
  122063709: charged multivesicular body protein 7 isoform X1 [K15053]
  122058045: protein SUPPRESSOR OF K(+) TRANSPORT GROWTH DEFECT 1-like [K12196]
  122087078: protein SUPPRESSOR OF K(+) TRANSPORT GROWTH DEFECT 1 [K12196]
  122072213: protein HOMOLOG OF MAMMALIAN LYST-INTERACTING PROTEIN 5-like [K12199]
  122092842: protein HOMOLOG OF MAMMALIAN LYST-INTERACTING PROTEIN 5-like [K12199]
  122057335: ESCRT-related protein CHMP1-like [K12197]
  122063737: ESCRT-related protein CHMP1B-like [K12197]
  122071867: ESCRT-related protein CHMP1B [K12197]
  122076966: ESCRT-related protein CHMP1B-like [K12197]
  122065980: vacuolar protein sorting-associated protein 60.2-like [K12198]
  122079905: vacuolar protein sorting-associated protein 60.2-like isoform X1 [K12198]
  122077998: vacuolar-sorting protein BRO1-like [K12200]
  122079625: vacuolar-sorting protein BRO1-like isoform X1 [K12200]
  122061592: maspardin [K19367]
  122087224: sorting nexin 1 isoform X1 [K17917]
  122058190: ras-related protein RABF1 [K07887]
  122071516: ras-related protein RHN1-like isoform X1 [K07887]
  122078001: ras-related protein RABF2b [K07887]
  122079582: ras-related protein RHN1 [K07887]
  122090278: ras-related protein RHN1-like [K07887]
  122069645: EH domain-containing protein 1-like isoform X1 [K12483]
  122080933: EH domain-containing protein 1-like isoform X1 [K12483]
  122073992: vacuolar protein sorting-associated protein 45 homolog [K12479]
  122060144: ras-related protein RABE1c [K07901]
  122075086: ras-related protein RABE1c-like [K07901]
  122080683: ras-related protein RABE1c-like [K07901]
  122085472: ras-related protein RABE1c-like [K07901]
  122059649: ras-related protein RIC2-like [K07904]
  122063754: ras-related protein RABA2a-like [K07904]
  122065655: ras-related protein RABA1f-like isoform X1 [K07904]
  122070197: ras-related protein Rab2BV [K07904]
  122071573: ras-related protein RIC2 [K07904]
  122073957: ras-related protein RABA2a [K07904]
  122079888: ras-related protein RABA1f [K07904]
  122085477: ras-related protein Rab2BV-like [K07904]
  122069525: ADP-ribosylation factor GTPase-activating protein AGD12-like isoform X1 [K12486]
  122071593: probable ADP-ribosylation factor GTPase-activating protein AGD11 [K12486]
  122076745: probable ADP-ribosylation factor GTPase-activating protein AGD15 [K12486]
  122083105: ADP-ribosylation factor GTPase-activating protein AGD5-like [K12486]
  122085827: probable ADP-ribosylation factor GTPase-activating protein AGD11 isoform X1 [K12486]
  122091746: ADP-ribosylation factor GTPase-activating protein AGD5-like isoform X1 [K12486]
  122093752: ADP-ribosylation factor GTPase-activating protein AGD12-like isoform X1 [K12486]
  122079397: ADP-ribosylation factor GTPase-activating protein AGD3-like isoform X1 [K12489]
  122079854: ADP-ribosylation factor GTPase-activating protein AGD3-like [K12489]
  122081426: ADP-ribosylation factor GTPase-activating protein AGD4-like isoform X1 [K12489]
  122059810: ADP-ribosylation factor GTPase-activating protein AGD7-like [K12492]
  122085903: probable ADP-ribosylation factor GTPase-activating protein AGD6 [K12492]
  122086174: ADP-ribosylation factor GTPase-activating protein AGD7-like [K12492]
  122084098: probable ADP-ribosylation factor GTPase-activating protein AGD8 [K12493]
  122086525: probable ADP-ribosylation factor GTPase-activating protein AGD8 [K12493]
  122073317: brefeldin A-inhibited guanine nucleotide-exchange protein 1-like isoform X1 [K18442]
  122082567: brefeldin A-inhibited guanine nucleotide-exchange protein 2-like [K18442]
  122084064: brefeldin A-inhibited guanine nucleotide-exchange protein 1-like isoform X1 [K18442]
  122087468: brefeldin A-inhibited guanine nucleotide-exchange protein 2-like [K18442]
  122062215: ARF guanine-nucleotide exchange factor GNOM [K18443]
  122067401: ARF guanine-nucleotide exchange factor GNOM-like [K18443]
  122072250: ARF guanine-nucleotide exchange factor GNL2 [K18443]
  122058039: ADP-ribosylation factor 1-like 2 isoform X1 [K07937]
  122062475: ADP-ribosylation factor 1-like [K07937]
  122068771: ADP-ribosylation factor-like isoform X1 [K07937]
  122068823: ADP-ribosylation factor 2-like [K07937]
  122069624: ADP-ribosylation factor 1-like 2 isoform X1 [K07937]
  122075943: ADP-ribosylation factor 2 [K07937]
  122079832: ADP-ribosylation factor [K07937]
  122083678: ADP-ribosylation factor 1-like [K07937]
  122088326: ADP-ribosylation factor 2-like [K07937]
  122091352: ADP-ribosylation factor-like isoform X1 [K07937]
